A KEGG organism pathway
Organism: Shewanella oneidensis (Prokaryotes > Bacteria > other Gammaproteobacteria > Shewanella)
Projected from a reference pathway through KEGG orthologs, so not all of it need apply to this organism.

[Reactions]
  ATP + 2 N1-Hydroxy-N1-succinylputrescine <=> AMP + Diphosphate + Pre-putrebactin (R13315, EC 6.3.2.63). Catalysed by putrebactin synthase: pubC (SO_3032).
  Cadaverine + FADH2 + Oxygen <=> N-Hydroxycadaverine + FAD + H2O (R13598, EC 1.14.13.-). Catalysed by putrescine/cadaverine/1,3-diaminopropane N-hydroxylase: pubA (SO_3030).

[Other genes on the map]
  pubB (SO_3031): N-hydroxyputrescine-succinyl CoA transferase PubB [K28697; EC 2.3.1.-]

This pathway is Biosynthesis of various siderophores - Shewanella oneidensis.
KEGG pathway son00975
Class: Metabolism > Biosynthesis of other secondary metabolites

[Modules complete in this genome]
  Putrebactin biosynthesis, putrescine => putrebactin (M01055)
